Methionine Metabolism in Pontibacter chinhatensis LP51
Subsystem of EMBL GEMs Pontibacter chinhatensis LP51, a genome-scale metabolic model of Pontibacter chinhatensis LP51. It holds 20 reactions and 14 genes.
The model file names no subsystems; reactions are grouped by the subsystem or pathway that their identifiers have in BiGG, VMH, KEGG or MetaCyc, so a group may be only a fragment of its pathway.

1. Homoserine O trans acetylase (HSERTA), EC 2.3.1.31
   Acetyl-CoA + L-Homoserine <-> CoA + O Acetyl L homoserine  (cytosol)
   Genes: WP_092103108.1 or WP_092103111.1

2. O acetylhomoserine  thiol  lyase (AHSERL2), EC 2.5.1.49
   Hydrogen sulfide + O Acetyl L homoserine -> Acetate + H+ + L-Homocysteine  (cytosol)
   Genes: WP_092101838.1 or WP_092103108.1 or WP_092105067.1

3. Adenosylhomocysteinase (AHCi), EC 3.3.1.1
   S-Adenosyl-L-homocysteine + H2O <-> Adenosine + L-Homocysteine  (cytosol)
   Genes: WP_092102912.1

4. Cystathionine beta synthase (CYSTS), EC 4.2.1.22
   L-Homocysteine + L-Serine -> L-Cystathionine + H2O  (cytosol)
   Genes: WP_092100010.1

5. Cystathionine g lyase (CYSTGL), EC 4.4.1.1
   L-Cystathionine + H2O -> 2-Oxobutanoate + L-Cysteine + Ammonium  (cytosol)
   Genes: WP_092101838.1 or WP_092105067.1

6. Metb1 (METB1), EC 2.5.1.48
   L-Cysteine + O Acetyl L homoserine -> Acetate + L-Cystathionine + H+  (cytosol)
   Genes: WP_092101838.1

7. Cystathionine b-lyase (CYSTL), EC 4.4.1.8
   L-Cystathionine + H2O -> L-Homocysteine + Ammonium + Pyruvate  (cytosol)
   Genes: WP_092105067.1

8. Methionine synthase (METS), EC 2.1.1.13
   5-Methyltetrahydrofolate + L-Homocysteine -> H+ + L-Methionine + 5,6,7,8-Tetrahydrofolate  (cytosol)
   Genes: WP_092101034.1

9. Methionine adenosyltransferase (METAT), EC 2.5.1.6
   ATP + H2O + L-Methionine -> S-Adenosyl-L-methionine + Phosphate + Diphosphate  (cytosol)
   Genes: WP_092102529.1

10. Cytosine 5 methyltransferase (CYTOM), EC 2.1.1.37
   S-Adenosyl-L-methionine + Cytosine <-> S-Adenosyl-L-homocysteine + H+ + 5-Methylcytosine  (cytosol)

11. Methionine g lyase (METGL), EC 4.4.1.11
   H2O + L-Methionine -> 2-Oxobutanoate + Ammonium + Methanethiol  (cytosol)
   Genes: WP_092103181.1

12. Methionine oxidation (spontaneous) (METOX1s)
   Hydrogen peroxide + L-Methionine -> H2O + L-Methionine Sulfoxide  (cytosol)
   Genes: none (spontaneous)

13. L-methionine-S-oxide reductase (METSOXR1), EC 1.8.4.14
   L-Methionine Sulfoxide + Reduced thioredoxin -> H2O + L-Methionine + Oxidized thioredoxin  (cytosol)
   Genes: WP_092104872.1 or WP_092105103.1

14. Methionine oxidation 2 (spontaneous) (METOX2s)
   Hydrogen peroxide + L-Methionine -> H2O + L-methionine-R-sulfoxide  (cytosol)
   Genes: none (spontaneous)

15. L-methionine-R-sulfoxide reductase (METSOXR2), EC 1.8.4.14
   L-methionine-R-sulfoxide + Reduced thioredoxin -> H2O + L-Methionine + Oxidized thioredoxin  (cytosol)
   Genes: WP_092100892.1 or WP_092105103.1 or (WP_092100972.1 and WP_092105103.1) or (WP_092101808.1 and WP_092105103.1)

16. METS (METS_1), EC 2.1.1.13
   5-Methyltetrahydrofolate + L-Homocysteine -> L-Methionine + 5,6,7,8-Tetrahydrofolate  (cytosol)
   Genes: WP_092101034.1

17. O-succinylhomoserine lyase (L-cysteine) (SHSL1), EC 2.5.1.48
   L-Cysteine + O-Succinyl-L-homoserine -> L-Cystathionine + H+ + Succinate  (cytosol)
   Genes: WP_092101838.1 or WP_092105067.1 or (WP_092101838.1 and WP_092103181.1)

18. Homoserine O-succinyltransferase (HSST), EC 2.3.1.46
   L-Homoserine + Succinyl-CoA -> CoA + O-Succinyl-L-homoserine  (cytosol)

19. O-succinylhomoserine lyase (H2S) (SHSL2r), EC 2.5.1.48
   Hydrogen sulfide + O-Succinyl-L-homoserine -> H+ + L-Homocysteine + Succinate  (cytosol)
   Genes: WP_092101838.1 or WP_092103108.1 or WP_092105067.1

20. O succinylhomoserine lyase  elimination   reversible (SHSL4r), EC 4.2.99.9
   H2O + O-Succinyl-L-homoserine -> 2-Oxobutanoate + H+ + Ammonium + Succinate  (cytosol)
   Genes: WP_092101838.1 or WP_092105067.1 or (WP_092101838.1 and WP_092103181.1)

Genes: WP_092102912.1, WP_092101838.1, WP_092103108.1, WP_092105067.1, WP_092100010.1, WP_092103111.1, WP_092102529.1, WP_092103181.1, WP_092101034.1, WP_092104872.1, WP_092105103.1, WP_092100892.1, WP_092100972.1, WP_092101808.1